FMN biosynthesis in Acidiphilium cryptum JF-5

Class: Cofactor biosynthesis. Proteins placed by automatic annotation (unreviewed entries).

Sub-pathway: FMN from riboflavin (ATP route)
Step 1 of 1: riboflavin kinase (EC 2.7.1.26); FAD synthase (EC 2.7.7.2). Genes: Acry_0583 (A5FW25)
  riboflavin + ATP = FMN + ADP + H(+) [RHEA:14357]
  FMN + ATP + H(+) = FAD + diphosphate [RHEA:17237]
